# Protein export - Polynucleobacter arcticus
KEGG pathway pard03060
Organism: Polynucleobacter arcticus (Prokaryotes > Bacteria > Betaproteobacteria > Polynucleobacter)
Projected from a reference pathway through KEGG orthologs, so not all of it need apply to this organism.
Class: Genetic Information Processing > Folding, sorting and degradation

The protein export is the active transport of proteins from the cytoplasm to the exterior of the cell, or to the periplasmic compartment in Gram-negative bacteria. The sec dependent pathway is the general protein export system that transports newly synthesized proteins into or across the cell membrane. The translocation channel is formed from a conserved trimeric membrane protein complex, called the Sec61/SecY complex. The twin-arginine translocation (Tat) pathway is another protein transport system that transports folded proteins in bacteria, archaea, and chloroplasts. Many Tat systems comprise three functionally different membrane proteins, TatA, TatB, and TatC, but TatA and TatE seem to have overlapping functions, with TatA having by far the more important role.

Genes:
  DN92_00370: preprotein translocase subunit SecY [K03076]
  DN92_00205: preprotein translocase subunit SecE [K03073]
  DN92_04580: preprotein translocase subunit SecG [K03075]
  secD (DN92_09225): protein translocase subunit SecD [K03072]
  DN92_09230: protein translocase subunit SecF [K03074]
  DN92_09220: preprotein translocase subunit YajC [K03210]
  DN92_10590: membrane protein insertase YidC [K03217]
  DN92_00905: preprotein translocase subunit SecA [K03070; EC 7.4.2.8]
  DN92_09915: protein-export chaperone SecB [K03071]
  DN92_01025: signal recognition particle protein [K03106; EC 3.6.5.4]
  ffs (DN92_06485): signal recognition particle sRNA small type [K01983]
  DN92_09830: signal recognition particle-docking protein FtsY [K03110]
  DN92_00595: twin-arginine translocase subunit TatA [K03116]
  DN92_00600: twin-arginine translocase subunit TatB [K03117]
  tatC (DN92_00605): twin-arginine translocase subunit TatC [K03118]
  lepB (DN92_07980): signal peptidase I [K03100; EC 3.4.21.89]
  DN92_08995: signal peptidase II [K03101; EC 3.4.23.36]
